L-valine biosynthesis in Staphylococcus pragensis

Class: Amino-acid biosynthesis. Proteins placed by automatic annotation (unreviewed entries).

Sub-pathway: L-valine from pyruvate
Step 1 of 4: acetolactate synthase (EC 2.2.1.6). Genes: ilvB (E2558_09180, A0A4Z1C2F2)
  2 pyruvate + H(+) = (2S)-2-acetolactate + CO2 [RHEA:25249]
Step 2 of 4: ketol-acid reductoisomerase (NADP(+)) (EC 1.1.1.86); ketol-acid reductoisomerase [NAD(P)(+)] (EC 1.1.1.383). Genes: ilvC (E2558_09190, A0A4Z1B0I9)
  (2R)-2,3-dihydroxy-3-methylbutanoate + NADP(+) = (2S)-2-acetolactate + NADPH + H(+) [RHEA:22068]
  (2R,3R)-2,3-dihydroxy-3-methylpentanoate + NADP(+) = (S)-2-ethyl-2-hydroxy-3-oxobutanoate + NADPH + H(+) [RHEA:13493]
Step 3 of 4: dihydroxy-acid dehydratase (EC 4.2.1.9). Genes: ilvD (E2558_09175, A0A4Z1BLI1)
  (2R)-2,3-dihydroxy-3-methylbutanoate = 3-methyl-2-oxobutanoate + H2O [RHEA:24809]
  (2R,3R)-2,3-dihydroxy-3-methylpentanoate = (S)-3-methyl-2-oxopentanoate + H2O [RHEA:27694]
Step 4 of 4: branched-chain-amino-acid transaminase (EC 2.6.1.42). Genes: E2558_10260 (A0A4Z1AWS9)
  L-valine + 2-oxoglutarate = 3-methyl-2-oxobutanoate + L-glutamate [RHEA:24813]
  L-isoleucine + 2-oxoglutarate = (S)-3-methyl-2-oxopentanoate + L-glutamate [RHEA:24801]
  L-leucine + 2-oxoglutarate = 4-methyl-2-oxopentanoate + L-glutamate [RHEA:18321]
